L-proline degradation into L-glutamate in Phytoactinopolyspora alkaliphila

Class: Amino-acid degradation. Proteins placed by automatic annotation (unreviewed entries).

Sub-pathway: L-glutamate from L-proline
Step 1 of 2: proline dehydrogenase (EC 1.5.5.2). Genes: G1H11_04515 (A0A6N9YI23)
  L-proline + a quinone = (S)-1-pyrroline-5-carboxylate + a quinol + H(+) [RHEA:23784]
Step 2 of 2: L-glutamate gamma-semialdehyde dehydrogenase (EC 1.2.1.88). Genes: pruA (G1H11_14545, A0A6N9YNA4), pruA (G1H11_18625, A0A6N9YQI9)
  L-glutamate 5-semialdehyde + NAD(+) + H2O = L-glutamate + NADH + 2 H(+) [RHEA:30235]
